MapMan bin: Protein biosynthesis > ribosome biogenesis > small ribosomal subunit (SSU) > SSU proteome > component RPS9
Species: Solanum lycopersicum
Database: MapMan bin assignment (PLAZA 5.0)
Identifier: 17.1.3.1.10
Parent bin: Protein biosynthesis > ribosome biogenesis > small ribosomal subunit (SSU) > SSU proteome

Genes assigned to this bin (4):
LOC101253011, LOC101253922, LOC101257063, LOC101261708
